CDP-diacylglycerol biosynthesis in Elizabethkingia argenteiflava

Class: Phospholipid metabolism. Proteins placed by automatic annotation (unreviewed entries).

Sub-pathway: CDP-diacylglycerol from sn-glycerol 3-phosphate
Step 3 of 3: phosphatidate cytidylyltransferase (EC 2.7.7.41). Genes: GNY06_09935 (A0A845PZ85)
  a 1,2-diacyl-sn-glycero-3-phosphate + CTP + H(+) = a CDP-1,2-diacyl-sn-glycerol + diphosphate [RHEA:16229]
